Organism: Dioscorea dumetorum
Source: MapMan bin assignment (PLAZA 5.0)

Genes assigned to this bin (2):
- DDU512G0018
- DDU556G0997

MapMan bin: Protein biosynthesis > ribosome biogenesis > large ribosomal subunit (LSU) > LSU proteome > component RPL11
Identifier: 17.1.2.1.11
Parent bin: Protein biosynthesis > ribosome biogenesis > large ribosomal subunit (LSU) > LSU proteome
